# Phenylalanine metabolism - Anneissia japonica (feather star)
KEGG pathway ajc00360
Organism: Anneissia japonica (feather star) (Eukaryotes > Animals > other Deuterostomes > Echinoderms)
The steps and any description are KEGG's general ones. This genome's genes are matched to them by orthology.
Class: Metabolism > Amino acid metabolism

Reactions
- Phenylpyruvate <=> L-Phenylalanine. L-Phenylalanine + 2-Oxoglutarate <=> Phenylpyruvate + L-Glutamate (R00694, EC 2.6.1.1, 2.6.1.5). Catalysed by tyrosine aminotransferase: 117106895; aspartate aminotransferase, cytoplasmic: 117105736; aspartate aminotransferase, mitochondrial: 117107527.
- Phenylpyruvate => 2-Hydroxyphenylacetate. Phenylpyruvate + Oxygen <=> 2-Hydroxyphenylacetate + CO2 (R01372, EC 1.13.11.27). Catalysed by 4-hydroxyphenylpyruvate dioxygenase: 117118773.
- L-Phenylalanine => Phenethylamine. L-Phenylalanine <=> Phenethylamine + CO2 (R00699, EC 4.1.1.28). Catalysed by aromatic-L-amino-acid/L-tryptophan decarboxylase: 117112026, 117116137, 117100623.
- Phenethylamine <=> Phenylacetaldehyde. Phenethylamine + Oxygen + H2O <=> Phenylacetaldehyde + Ammonia + Hydrogen peroxide (R02613, EC 1.4.3.4). Catalysed by monoamine oxidase: 117114116, 117116816, 117116835, 117100214, 117119755, 117119766, 117103247.
- L-Phenylalanine => L-Tyrosine. Tetrahydrobiopterin + L-Phenylalanine + Oxygen <=> Dihydrobiopterin + L-Tyrosine + H2O (R01795, EC 1.14.16.1). Catalysed by phenylalanine-4-hydroxylase: 117105081, 117105082.
